Isopentenyl diphosphate biosynthesis via DXP pathway in Candidatus Syntrophocurvum alkaliphilum

Class: Isoprenoid biosynthesis. Proteins placed by automatic annotation (unreviewed entries).

Sub-pathway: isopentenyl diphosphate from 1-deoxy-D-xylulose 5-phosphate
Step 1 of 6: 1-deoxy-D-xylulose-5-phosphate reductoisomerase (EC 1.1.1.267). Genes: dxr (SYNTR_0610, A0A6I6D8E1)
  2-C-methyl-D-erythritol 4-phosphate + NADP(+) = 1-deoxy-D-xylulose 5-phosphate + NADPH + H(+) [RHEA:13717]
Step 2 of 6: 2-C-methyl-D-erythritol 4-phosphate cytidylyltransferase (EC 2.7.7.60). Genes: ispD (SYNTR_2157, A0A6I6DNY0)
  2-C-methyl-D-erythritol 4-phosphate + CTP + H(+) = 4-CDP-2-C-methyl-D-erythritol + diphosphate [RHEA:13429]
Step 3 of 6: 4-(cytidine 5'-diphospho)-2-C-methyl-D-erythritol kinase (EC 2.7.1.148). Genes: ispE (SYNTR_1951, A0A6I6DD38)
  4-CDP-2-C-methyl-D-erythritol + ATP = 4-CDP-2-C-methyl-D-erythritol 2-phosphate + ADP + H(+) [RHEA:18437]
Step 4 of 6: 2-C-methyl-D-erythritol 2,4-cyclodiphosphate synthase (EC 4.6.1.12). Genes: ispF (SYNTR_2158, A0A6I6DE52)
  4-CDP-2-C-methyl-D-erythritol 2-phosphate = 2-C-methyl-D-erythritol 2,4-cyclic diphosphate + CMP [RHEA:23864]
Step 5 of 6: (E)-4-hydroxy-3-methylbut-2-enyl-diphosphate synthase (flavodoxin) (EC 1.17.7.3). Genes: ispG (SYNTR_0612, A0A6I6DD96)
  (2E)-4-hydroxy-3-methylbut-2-enyl diphosphate + oxidized [flavodoxin] + H2O + 2 H(+) = 2-C-methyl-D-erythritol 2,4-cyclic diphosphate + reduced [flavodoxin] [RHEA:43604]
